immunodeficiency 118
Mus musculus, Rat Genome Database disease ontology annotations

A primary immunodeficiency disease that is characterized by increased susceptibility to the development of disseminated mycobacterial infections in infancy, notably after BCG vaccination and that has material basis in hemizygous mutation in the MCTS1 gene on chromosome Xq24.

Identifier: DOID:0061084
Synonyms: IMD118; Immunodeficiency 118, mycobacteriosis; Immunodeficiency 118, mycobacteriosis, X-linked recessive
Parent terms: is a X-linked recessive disease; is a primary immunodeficiency disease
Evidence codes: ISO sequence orthology

Genes annotated directly (1):
- Mcts1 (malignant T cell amplified sequence 1): ISO from ClinVar; ISO from OMIM
